Nucleotide Metabolism in Sulfitobacter pontiacus DSM 10014
Subsystem of EMBL GEMs Sulfitobacter pontiacus DSM 10014, a genome-scale metabolic model of Sulfitobacter pontiacus DSM 10014. It holds 3 reactions and 3 genes.
The model file names no subsystems; reactions are grouped by the subsystem or pathway that their identifiers have in BiGG, VMH, KEGG or MetaCyc, so a group may be only a fragment of its pathway.

reaction | equation | compartment | EC | gene rule | PMID
ADK2: Adenylate kinase (Inorganic triphosphate) | AMP + Inorganic triphosphate <-> ADP + Diphosphate | cytosol | 2.7.4.3 | AB1495_RS03320 | -
CTPS1: CTP synthase  NH3 | ATP + Ammonium + UTP -> ADP + CTP + 2 H+ + Phosphate | cytosol | 6.3.4.2 | pyrG | -
MCSNAH: 5-Methylcytosine aminohydrolase | H+ + H2O + 5-Methylcytosine <-> Ammonium + Thymine | cytosol | 3.5.4.1 | AB1495_RS10590 | -